EMBL GEMs Marinagarivorans algicola Z1: Pentose phosphate pathway
Organism: Marinagarivorans algicola Z1
12 reactions and 10 genes.
The model file names no subsystems; reactions are grouped by the subsystem or pathway that their identifiers have in BiGG, VMH, KEGG or MetaCyc, so a group may be only a fragment of its pathway.

reaction | equation | compartment | EC | gene rule | PMID
G6PDH2r: Glucose 6-phosphate dehydrogenase | D-Glucose 6-phosphate + NADP+ <=> 6-phospho-D-glucono-1,5-lactone + H+ + NADPH | cytosol | 1.1.1.49 | WP_053979918.1 | -
PGL: 6-phosphogluconolactonase | 6-phospho-D-glucono-1,5-lactone + H2O => 6-Phospho-D-gluconate + H+ | cytosol | 3.1.1.31 | WP_053981896.1 | -
EDD: 6-phosphogluconate dehydratase | 6-Phospho-D-gluconate => 2-Dehydro-3-deoxy-D-gluconate 6-phosphate + H2O | cytosol | 4.2.1.12 | WP_053979919.1 | -
EDA: 2-dehydro-3-deoxy-phosphogluconate aldolase | 2-Dehydro-3-deoxy-D-gluconate 6-phosphate => Glyceraldehyde 3-phosphate + Pyruvate | cytosol | 4.1.2.55 | WP_053979920.1 | -
TALA: Transaldolase | Glyceraldehyde 3-phosphate + Sedoheptulose 7-phosphate <=> D-Erythrose 4-phosphate + D-Fructose 6-phosphate | cytosol | 2.2.1.2 | WP_053979422.1 | -
TKT2: Transketolase | D-Erythrose 4-phosphate + D-Xylulose 5-phosphate <=> D-Fructose 6-phosphate + Glyceraldehyde 3-phosphate | cytosol | 2.2.1.1 | WP_053981148.1 | -
TKT1: Transketolase | Alpha-D-Ribose 5-phosphate + D-Xylulose 5-phosphate <=> Glyceraldehyde 3-phosphate + Sedoheptulose 7-phosphate | cytosol | 2.2.1.1 | WP_053981148.1 | -
GND: Phosphogluconate dehydrogenase | 6-Phospho-D-gluconate + NADP+ => CO2 + NADPH + D-Ribulose 5-phosphate | cytosol | 1.1.1.44 | WP_053980353.1 | -
RPE: Ribulose 5-phosphate 3-epimerase | D-Ribulose 5-phosphate <=> D-Xylulose 5-phosphate | cytosol | 5.1.3.1 | WP_082353941.1 | -
RPI: Ribose-5-phosphate isomerase | Alpha-D-Ribose 5-phosphate <=> D-Ribulose 5-phosphate | cytosol | 5.3.1.6 | WP_053979285.1 | -
G6PI: Glucose 6 phosphate isomerase | D-Glucose 6-phosphate <=> Beta D glucose 6 phosphate | cytosol | 5.3.1.9 | WP_053981623.1 | -
G6PBDH: Beta-D-Glucose-6-phosphate NADP+ 1-oxoreductase | NADP+ + Beta D glucose 6 phosphate => 6-phospho-D-glucono-1,5-lactone + H+ + NADPH | cytosol | 1.1.1.49 | WP_053979918.1 | -